Sulfur metabolism - Candidatus Nitrosymbiomonas proteolyticus
KEGG pathway npy00920
Organism: Candidatus Nitrosymbiomonas proteolyticus (Prokaryotes > Bacteria > Armatimonadota > Nitrosymbiomonas)
Projected from a reference pathway through KEGG orthologs, so not all of it need apply to this organism.
Class: Metabolism > Energy metabolism

Sulfur is an essential element for life and the metabolism of organic sulfur compounds plays an important role in the global sulfur cycle. Sulfur occurs in various oxidation states ranging from +6 in sulfate to -2 in sulfide (H2S). Sulfate reduction can occur in both an energy consuming assimilatory pathway and an energy producing dissimilatory pathway. The assimilatory pathway, which is found in a wide range of organisms, produces reduced sulfur compounds for the biosynthesis of S-containing amino acids and does not lead to direct excretion of sulfide. In the dissimilatory pathway, which is restricted to obligatory anaerobic bacterial and archaeal lineages, sulfate (or sulfur) is the terminal electron acceptor of the respiratory chain producing large quantities of inorganic sulfide. Both pathways start from the activation of sulfate by reaction with ATP to form adenylyl sulfate (APS). In the assimilatory pathway APS is converted to 3'-phosphoadenylyl sulfate (PAPS) and then reduced to sulfite, and sulfite is further reduced to sulfide by the assimilatory sulfite reductase. In the dissimilatory pathway APS is directly reduced to sulfite, and sulfite is further reduced to sulfide by the dissimilatory sulfite reductase. The capacity for oxidation of sulfur is quite widespread among bacteria and archaea, comprising phototrophs and chemolithoautotrophs. The SOX (sulfur-oxidation) system is a well-known sulfur oxidation pathway and is found in both photosynthetic and non-photosynthetic sulfur-oxidizing bacteria. Green sulfur bacteria and purple sulfur bacteria carry out anoxygenic photosynthesis with reduced sulfur compounds such as sulfide and elemental sulfur, as well as thiosulfate (in some species with the SOX system), as the electron donor for photoautotrophic growth. In some chemolithoautotrophic sulfur oxidizers (such as Thiobacillus denitrificans), it has been suggested that dissimilatory sulfur reduction enzymes operate in the reverse direction, forming a sulfur oxidation pathway from sulfite to APS and then to sulfate.

## Reactions
O-Acetyl-L-serine + Hydrogen sulfide => L-Cysteine. O-Acetyl-L-serine + Hydrogen sulfide <=> L-Cysteine + Acetate (R00897, EC 2.5.1.47). Catalysed by cysteine synthase: NPRO_02390.
3'-Phosphoadenylyl sulfate => Adenylyl sulfate. 3'-Phosphoadenylyl sulfate + H2O <=> Adenylyl sulfate + Orthophosphate (R00508, EC 3.1.3.7). Catalysed by bifunctional oligoribonuclease and PAP phosphatase NrnA: NPRO_05070.
Dimethyl sulfoxide => Dimethyl sulfide. Dimethyl sulfide + Menaquinone + H2O <=> Dimethyl sulfoxide + Menaquinol (R09501, EC 1.8.5.3). Catalysed by anaerobic dimethyl sulfoxide reductase subunit A: NPRO_04220.
Thiosulfate => Sulfite. Thiosulfate + Cyanide ion <=> Sulfite + Thiocyanate (R01931, EC 2.8.1.1). Catalysed by thiosulfate/3-mercaptopyruvate sulfurtransferase: NPRO_04920.
L-Homoserine => O-Succinyl-L-homoserine. Succinyl-CoA + L-Homoserine <=> CoA + O-Succinyl-L-homoserine (R01777, EC 2.3.1.46). Catalysed by homoserine O-acetyltransferase/O-succinyltransferase: NPRO_14270.
